C21-steroid hormone metabolism in Polioptila caerulea

Class: Lipid metabolism. Proteins placed by automatic annotation (unreviewed entries).

Member: cholesterol monooxygenase (side-chain-cleaving) (EC 1.14.15.6). Genes: Cyp11a1_0 (POLCAE_R04333, A0A7K5E1E6)
  6 reduced [adrenodoxin] + cholesterol + 3 O2 + 6 H(+) = 4-methylpentanal + pregnenolone + 6 oxidized [adrenodoxin] + 4 H2O [RHEA:35739]
